Pathway: Glycolysis / Gluconeogenesis - Liberibacter crescens
KEGG pathway lcc00010
Organism: Liberibacter crescens (Prokaryotes > Bacteria > Alphaproteobacteria > Liberibacter)
The steps and any description are KEGG's general ones. This genome's genes are matched to them by orthology.
Class: Metabolism > Carbohydrate metabolism

Glycolysis is the process of converting glucose into pyruvate and generating small amounts of ATP (energy) and NADH (reducing power). It is a central pathway that produces important precursor metabolites: six-carbon compounds of glucose-6P and fructose-6P and three-carbon compounds of glycerone-P, glyceraldehyde-3P, glycerate-3P, phosphoenolpyruvate, and pyruvate. Acetyl-CoA, another important precursor metabolite, is produced by oxidative decarboxylation of pyruvate. When the enzyme genes of this pathway are examined in completely sequenced genomes, the reaction steps of three-carbon compounds from glycerone-P to pyruvate form a conserved core module, which is found in almost all organisms and which sometimes contains operon structures in bacterial genomes. Gluconeogenesis is a synthesis pathway of glucose from noncarbohydrate precursors. It is essentially a reversal of glycolysis with minor variations of alternative paths.

## Glycolysis, core module involving three-carbon compounds (module M00002, complete in this genome)
1. Glycerone phosphate <=> D-Glyceraldehyde 3-phosphate. D-Glyceraldehyde 3-phosphate <=> Glycerone phosphate (R01015, EC 5.3.1.1). Catalysed by triosephosphate isomerase (TIM): B488_04610.
2. D-Glyceraldehyde 3-phosphate <=> 3-Phospho-D-glyceroyl phosphate. D-Glyceraldehyde 3-phosphate + Orthophosphate + NAD+ <=> 3-Phospho-D-glyceroyl phosphate + NADH + H+ (R01061, EC 1.2.1.12). Catalysed by glyceraldehyde 3-phosphate dehydrogenase (phosphorylating): B488_12180.
3. 3-Phospho-D-glyceroyl phosphate <=> 3-Phospho-D-glycerate. ATP + 3-Phospho-D-glycerate <=> ADP + 3-Phospho-D-glyceroyl phosphate (R01512, EC 2.7.2.3). Catalysed by phosphoglycerate kinase: B488_12170.
4. 3-Phospho-D-glycerate <=> 2-Phospho-D-glycerate. 2-Phospho-D-glycerate <=> 3-Phospho-D-glycerate (R01518, EC 5.4.2.11). Catalysed by 2,3-bisphosphoglycerate-dependent phosphoglycerate mutase: B488_06960.
5. 2-Phospho-D-glycerate <=> Phosphoenolpyruvate. 2-Phospho-D-glycerate <=> Phosphoenolpyruvate + H2O (R00658, EC 4.2.1.11). Catalysed by enolase 1/2/3: B488_10990.
6. Phosphoenolpyruvate => Pyruvate. ATP + Pyruvate <=> ADP + Phosphoenolpyruvate (R00200, EC 2.7.1.40). Catalysed by pyruvate kinase: B488_01270.

## Pyruvate oxidation, pyruvate => acetyl-CoA (module M00307, complete in this genome)
1. Pyruvate + Thiamin diphosphate => 2-(alpha-Hydroxyethyl)thiamine diphosphate. Pyruvate + Thiamin diphosphate <=> 2-(alpha-Hydroxyethyl)thiamine diphosphate + CO2 (R00014, EC 1.2.4.1). Catalysed by pyruvate dehydrogenase E1 component subunit alpha: B488_11010; pyruvate dehydrogenase E1 component subunit beta: B488_11020.
2. 2-(alpha-Hydroxyethyl)thiamine diphosphate + Enzyme N6-(lipoyl)lysine <=> [Dihydrolipoyllysine-residue acetyltransferase] S-acetyldihydrolipoyllysine + Thiamin diphosphate (R03270, EC 1.2.4.1). Catalysed by pyruvate dehydrogenase E1 component subunit alpha: B488_11010; pyruvate dehydrogenase E1 component subunit beta: B488_11020.
3. [Dihydrolipoyllysine-residue acetyltransferase] S-acetyldihydrolipoyllysine <=> Acetyl-CoA + Enzyme N6-(dihydrolipoyl)lysine. Acetyl-CoA + Enzyme N6-(dihydrolipoyl)lysine <=> CoA + [Dihydrolipoyllysine-residue acetyltransferase] S-acetyldihydrolipoyllysine (R02569, EC 2.3.1.12). Catalysed by pyruvate dehydrogenase E2 component (dihydrolipoyllysine-residue acetyltransferase): B488_11030.
  Alternative to steps 1-3: Pyruvate => Acetyl-CoA. Pyruvate + CoA + NAD+ <=> Acetyl-CoA + CO2 + NADH + H+ (R00209, EC 1.2.1.104). Catalysed by pyruvate dehydrogenase E1 component subunit alpha: B488_11010; pyruvate dehydrogenase E1 component subunit beta: B488_11020; dihydrolipoyl dehydrogenase: B488_07400, B488_11040; pyruvate dehydrogenase E2 component (dihydrolipoyllysine-residue acetyltransferase): B488_11030.
4. Enzyme N6-(dihydrolipoyl)lysine <=> Enzyme N6-(lipoyl)lysine. Enzyme N6-(dihydrolipoyl)lysine + NAD+ <=> Enzyme N6-(lipoyl)lysine + NADH + H+ (R07618, EC 1.8.1.4). Catalysed by dihydrolipoyl dehydrogenase: B488_07400, B488_11040.

## Glycolysis (Embden-Meyerhof pathway), glucose => pyruvate (module M00001, partly present)
1. alpha-D-Glucose => alpha-D-Glucose 6-phosphate. ATP + alpha-D-Glucose <=> ADP + alpha-D-Glucose 6-phosphate (R01786, EC 2.7.1.2). Catalysed by glucokinase: B488_06980.
2. alpha-D-Glucose 6-phosphate <=> D-Fructose 6-phosphate (R13199, EC 5.3.1.9). Catalysed by glucose-6-phosphate isomerase: B488_12780.
3. D-Fructose 6-phosphate => D-Fructose 1,6-bisphosphate. Reaction R00756 or R05805. No gene is listed for this step.
4. D-Fructose 1,6-bisphosphate <=> Glycerone phosphate + D-Glyceraldehyde 3-phosphate (R01068, EC 4.1.2.13). Catalysed by fructose-bisphosphate aldolase, class I: B488_12160.
5. Glycerone phosphate <=> D-Glyceraldehyde 3-phosphate. Reaction R01015 (B488_04610), as in step 1 of module M00002.
6. D-Glyceraldehyde 3-phosphate <=> 3-Phospho-D-glyceroyl phosphate. Reaction R01061 (B488_12180), as in step 2 of module M00002.
7. 3-Phospho-D-glyceroyl phosphate <=> 3-Phospho-D-glycerate. Reaction R01512 (B488_12170), as in step 3 of module M00002.
8. 3-Phospho-D-glycerate <=> 2-Phospho-D-glycerate. Reaction R01518 (B488_06960), as in step 4 of module M00002.
9. 2-Phospho-D-glycerate <=> Phosphoenolpyruvate. Reaction R00658 (B488_10990), as in step 5 of module M00002.
10. Phosphoenolpyruvate => Pyruvate. Reaction R00200 (B488_01270), as in step 6 of module M00002.

## Further reactions
  Oxaloacetate => Phosphoenolpyruvate. ATP + Oxaloacetate <=> ADP + Phosphoenolpyruvate + CO2 (R00341, EC 4.1.1.49). Catalysed by phosphoenolpyruvate carboxykinase (ATP): B488_13550.
  beta-D-Glucose => beta-D-Glucose 6-phosphate. ATP + beta-D-Glucose <=> ADP + beta-D-Glucose 6-phosphate (R01600, EC 2.7.1.2). Catalysed by glucokinase: B488_06980.
  alpha-D-Glucose 6-phosphate <=> beta-D-Glucose 6-phosphate (R02739, EC 5.3.1.9). Catalysed by glucose-6-phosphate isomerase: B488_12780.
  alpha-D-Glucose 6-phosphate <=> beta-D-Fructose 6-phosphate (R02740, EC 5.3.1.9). Catalysed by glucose-6-phosphate isomerase: B488_12780.
  D-Fructose 6-phosphate <=> D-Fructose 1,6-bisphosphate. Diphosphate + D-Fructose 6-phosphate <=> Orthophosphate + D-Fructose 1,6-bisphosphate (R00764, EC 2.7.1.90). Catalysed by diphosphate-dependent phosphofructokinase: B488_09230.
  Acetaldehyde <=> Acetate. Acetaldehyde + NAD+ + H2O <=> Acetate + NADH + H+ (R00710, EC 1.2.1.3). Catalysed by aldehyde dehydrogenase (NAD+): B488_08390.
  D-Glucose 1-phosphate <=> alpha-D-Glucose 6-phosphate (R00959, EC 5.4.2.2). Catalysed by phosphoglucomutase: B488_06740.

## Modules complete in this genome
  Glycolysis, core module involving three-carbon compounds (M00002)
  Pyruvate oxidation, pyruvate => acetyl-CoA (M00307)
